One subsystem of Gut microbiome atlas model msp_1978, a genome-scale metabolic model of unclassified Bacteroidales (metagenomic species pangenome msp_1978): 17 reactions.
The model file names no subsystems; reactions are grouped by the subsystem or pathway that their identifiers have in BiGG, VMH, KEGG or MetaCyc, so a group may be only a fragment of its pathway.

reaction | equation | compartment | EC | gene rule | PMID
L-Tyrosine:2-oxoglutarate aminotransferase | 2-Oxoglutarate + L-Tyrosine ⇌ L-Glutamate + p-hydroxyphenylpyruvate | cytosol | 2.6.1.1, 2.6.1.1, 2.6.1.9, 2.6.1.5, 2.6.1.57, 2.6.1.9 | - | -
chorismate pyruvate-lyase (4-hydroxybenzoate-forming) | Chorismate → Pyruvate + 4-Hydroxybenzoate | cytosol | 4.1.3.40 | - | -
Chorismate hydroxymutase | Chorismate ⇌ Isochorismate | cytosol | 5.4.4.2, 5.4.99.6 | - | -
2-succinyl-5-enolpyruvyl-6-hydroxy-3-cyclohexene-1-carboxylate | 2-Oxoglutarate + H+ + Isochorismate → CO2 + 2-Succinyl-5-enolpyruvyl-6-hydroxy-3-cyclohexene-1-carboxylate | cytosol | 2.2.1.9 | - | -
2-succinyl-6-hydroxy-2,4-cyclohexadiene-1-carboxylate synthase | 2-Succinyl-5-enolpyruvyl-6-hydroxy-3-cyclohexene-1-carboxylate → Pyruvate + SHCHC | cytosol | 4.2.99.20 | - | -
O-succinylbenzoate-CoA synthase | SHCHC → H2O + Succinylbenzoate | cytosol | 4.2.1.-, 4.2.1.113 | - | -
O-Succinylbenzoate:CoA ligase (AMP-forming) | ATP + CoA + H+ + Succinylbenzoate → PPi + AMP + Succinylbenzoyl-CoA | cytosol | 6.2.1.26 | - | -
rxn05024 | H+ + Succinylbenzoyl-CoA → H2O + 1,4-Dihydroxy-2-naphthoyl-CoA | cytosol | 4.1.3.36 | - | -
Octaprenyl-hydroxybenzoate decarboxylase | H+ + 3-Octaprenyl-4-hydroxybenzoate → CO2 + 2-Octaprenylphenol | cytosol | 4.1.1.- | - | -
2-octaprenyl-6-hydroxyphenol methylase | S-Adenosyl-L-methionine + 2-Octaprenyl-6-hydroxyphenol → S-Adenosyl-homocysteine + H+ + 2-Octaprenyl-6-methoxyphenol | cytosol | 2.1.1.64 | - | -
3-demethylubiquinone-9 3-o-methyltransferase | S-Adenosyl-L-methionine + 2-Octaprenyl-3-methyl-5-hydroxy-6-methoxy-1,4-benzoquinone ⇌ S-Adenosyl-homocysteine + Ubiquinone-8 | cytosol | 2.1.1.64 | - | -
S-adenosyl-L-methionine:3-polyprenylcatechol 1-O-methyltransferase | S-Adenosyl-L-methionine + 3-Polyprenylcatechol ⇌ S-Adenosyl-homocysteine + 2-Polyprenyl-6-methoxyphenol | cytosol | 2.1.1.- | - | -
rxn03397 | S-Adenosyl-L-methionine + 2-Octaprenyl-6-methoxy-1,4-benzoquinone → S-Adenosyl-homocysteine + H+ + 2-Octaprenyl-3-methyl-6-methoxy-1,4-benzoquinone | cytosol | 2.1.1.- | - | -
rxn04673 | 1-4-Dihydroxy-2-naphthoate + Phytyl diphosphate → CO2 + PPi + H+ + Demethylphylloquinone | cytosol | 2.5.1.- | - | -
rxn04674 | S-Adenosyl-L-methionine + Demethylphylloquinone → S-Adenosyl-homocysteine + H+ + Vitamin K1 | cytosol | 2.1.1.- | - | -
s-adenosylmethione:2-demethylmenaquinol methyltransferase | S-Adenosyl-L-methionine + H+ + 2dmmq7 → S-Adenosyl-homocysteine + mql7 | cytosol | 2.1.1.- | - | -
rxn11642 | CO2 + 2-Polyprenylphenol ⇌ H+ + 4-Hydroxy-3-polyprenylbenzoate | cytosol | 4.1.1.- | - | -

Subsystem: Ubiquinone and other terpenoid-quinone biosynthesis